Organism: Schrenkiella parvula
Source: MapMan bin assignment (PLAZA 5.0)

Non-photorespiratory (7):
Sp1g15820, Sp1g16610, Sp3g17530, Sp3g28600, Sp3g30960, Sp7g31970, Sp7g33400

Cysteine (9):
Sp3g30970 Sp7g13020 Sp6g18510 Sp5g03450 Sp4g25820 Sp3g20230 Sp3g11280 Sp1g41530 Sp7g33410

Glycine (3):
Sp1g30960, Sp7g11730, Sp1g19530

MapMan bin: Amino acid metabolism > biosynthesis > serine family
Identifier: 4.1.4
Parent bin: Amino acid metabolism > biosynthesis
Child terms with annotated genes: Amino acid metabolism > biosynthesis > serine family > non-photorespiratory serine (7); Amino acid metabolism > biosynthesis > serine family > cysteine (9); Amino acid metabolism > biosynthesis > serine family > glycine (3)
